AGORA2 Bacteroides uniformis ERR2230106: Terpenoid backbone biosynthesis
Organism: Bacteroides uniformis ERR2230106
13 reactions and 8 genes.

1. 1-deoxy-D-xylulose 5-phosphate synthase, EC 4.1.3.37
   Glyceraldehyde 3-phosphate + H+ + Pyruvate -> CO2 + 1-deoxy-D-xylulose 5-phosphate  (cytosol)
   Genes: ERR2230106.contigs.RAST.CDS.2690 or ERR2230106.contigs.RAST.CDS.576

2. 1-deoxy-D-xylulose reductoisomerase, reversible, EC 1.1.1.267
   1-deoxy-D-xylulose 5-phosphate + H+ + NADPH <-> 2-C-methyl-D-erythritol 4-phosphate + NADP+  (cytosol)
   Genes: ERR2230106.contigs.RAST.CDS.3376

3. 2-C-methyl-D-erythritol 4-phosphate cytidylyltransferase, EC 2.7.7.60
   2-C-methyl-D-erythritol 4-phosphate + CTP + H+ -> 4-(cytidine 5-diphospho)-2-C-methyl-D-erythritol + Diphosphate  (cytosol)
   Genes: ERR2230106.contigs.RAST.CDS.887

4. 4-(cytidine 5-diphospho)-2-C-methyl-D-erythritol kinase, EC 2.7.1.148
   4-(cytidine 5-diphospho)-2-C-methyl-D-erythritol + ATP -> 2-phospho-4-(cytidine 5-diphospho)-2-C-methyl-D-erythritol + ADP + H+  (cytosol)
   Genes: ERR2230106.contigs.RAST.CDS.2039

5. 2-C-methyl-D-erythritol 2,4-cyclodiphosphate synthase, EC 4.6.1.12
   2-phospho-4-(cytidine 5-diphospho)-2-C-methyl-D-erythritol -> 2-C-methyl-D-erythritol 2,4-cyclodiphosphate + CMP  (cytosol)
   Genes: ERR2230106.contigs.RAST.CDS.837

6. 2C-methyl-D-erythritol 2,4 cyclodiphosphate dehydratase, EC 1.17.7.1
   2-C-methyl-D-erythritol 2,4-cyclodiphosphate + NADH -> 1-hydroxy-2-methyl-2-(E)-butenyl 4-diphosphate + H2O + NAD+  (cytosol)
   Genes: ERR2230106.contigs.RAST.CDS.3996

7. 1-hydroxy-2-methyl-2-(E)-butenyl 4-diphosphate reductase (dmpp), EC 1.17.1.2
   1-hydroxy-2-methyl-2-(E)-butenyl 4-diphosphate + H+ + NADH -> Dimethylallyl diphosphate + H2O + NAD+  (cytosol)
   Genes: ERR2230106.contigs.RAST.CDS.3516

8. 4-hydroxy-3-methylbut-2-enyl diphosphate reductase (NADP), reversible, EC 1.17.1.2
   1-hydroxy-2-methyl-2-(E)-butenyl 4-diphosphate + H+ + NADPH <-> Dimethylallyl diphosphate + H2O + NADP+  (cytosol)
   Genes: ERR2230106.contigs.RAST.CDS.3516

9. 1-hydroxy-2-methyl-2-(E)-butenyl 4-diphosphate reductase (ipdp), EC 1.17.1.2
   1-hydroxy-2-methyl-2-(E)-butenyl 4-diphosphate + H+ + NADH -> H2O + Isopentenyl diphosphate + NAD+  (cytosol)
   Genes: ERR2230106.contigs.RAST.CDS.3516

10. all-trans-Heptaprenyltransferase, EC 2.5.1.90
   all-trans-Heptaprenyl diphosphate + Isopentenyl diphosphate -> all-trans-Octaprenyl diphosphate + Diphosphate  (cytosol)

11. trans-hexaprenyltranstransferase, EC 2.5.1.30
   all-trans-Hexaprenyl diphosphate + Isopentenyl diphosphate -> all-trans-Heptaprenyl diphosphate + Diphosphate  (cytosol)

12. Hexaprenyl-pyrophosphate-synthase, EC 2.5.1.83
   Farnesyl diphosphate + 3 Isopentenyl diphosphate -> all-trans-Hexaprenyl diphosphate + 3 Diphosphate  (cytosol)

13. isopentenyl-diphosphateNAD(P)+ oxidoreductase, EC 1.17.1.2
   1-hydroxy-2-methyl-2-(E)-butenyl 4-diphosphate + H+ + NADPH -> H2O + Isopentenyl diphosphate + NADP+  (cytosol)
   Genes: ERR2230106.contigs.RAST.CDS.3516